CDP-diacylglycerol biosynthesis in Pontibacter chinhatensis

Class: Phospholipid metabolism. Proteins placed by automatic annotation (unreviewed entries).

Sub-pathway: CDP-diacylglycerol from sn-glycerol 3-phosphate
Step 3 of 3: phosphatidate cytidylyltransferase (EC 2.7.7.41). Genes: SAMN05421739_103129 (A0A1I2TKU6)
  a 1,2-diacyl-sn-glycero-3-phosphate + CTP + H(+) = a CDP-1,2-diacyl-sn-glycerol + diphosphate [RHEA:16229]
